# Selenocompound metabolism - Propioniciclava coleopterorum
KEGG pathway prv00450
Organism: Propioniciclava coleopterorum (Prokaryotes > Bacteria > Actinomycetota > Propioniciclava)
Genes are placed on KEGG's reference pathway by orthology. The organism may not use every step.
Only part of this genome's gene assignments is listed here.
Class: Metabolism > Metabolism of other amino acids

Reactions:
L-Selenocysteine => L-Alanine + Hydrogen selenide. L-Selenocysteine + Reduced acceptor <=> Hydrogen selenide + L-Alanine + Acceptor (R03599, EC 4.4.1.16). Catalysed by cysteine desulfurase / selenocysteine lyase: sufS (G7070_12980).
L-Selenocysteine => L-Selenocystathionine. O-Phosphorylhomoserine + L-Selenocysteine <=> L-Selenocystathionine + Orthophosphate (R04944, EC 2.5.1.48). Catalysed by cystathionine gamma-synthase: metB (G7070_03945).
L-Selenocysteine => L-Selenocystathionine. O-Succinyl-L-homoserine + L-Selenocysteine <=> L-Selenocystathionine + Succinate (R04946, EC 2.5.1.48). Catalysed by cystathionine gamma-synthase: metB.
